L-valine biosynthesis in Micromonospora coxensis

Class: Amino-acid biosynthesis. Proteins placed by automatic annotation (unreviewed entries).

Sub-pathway: L-valine from pyruvate
Step 1 of 4: acetolactate synthase (EC 2.2.1.6). Genes: GA0070614_4522 (A0A1C5JFI6), GA0070614_4523 (A0A1C5JGG6)
  2 pyruvate + H(+) = (2S)-2-acetolactate + CO2 [RHEA:25249]
Step 2 of 4: ketol-acid reductoisomerase (NADP(+)) (EC 1.1.1.86); ketol-acid reductoisomerase [NAD(P)(+)] (EC 1.1.1.383). Genes: ilvC (GA0070614_4524, A0A1C5JFJ8)
  (2R)-2,3-dihydroxy-3-methylbutanoate + NADP(+) = (2S)-2-acetolactate + NADPH + H(+) [RHEA:22068]
  (2R,3R)-2,3-dihydroxy-3-methylpentanoate + NADP(+) = (S)-2-ethyl-2-hydroxy-3-oxobutanoate + NADPH + H(+) [RHEA:13493]
Step 3 of 4: dihydroxy-acid dehydratase (EC 4.2.1.9). Genes: ilvD (GA0070614_4520, A0A1C5JGZ8)
  (2R,3R)-2,3-dihydroxy-3-methylpentanoate = (S)-3-methyl-2-oxopentanoate + H2O [RHEA:27694]
  (2R)-2,3-dihydroxy-3-methylbutanoate = 3-methyl-2-oxobutanoate + H2O [RHEA:24809]
Step 4 of 4: branched-chain-amino-acid transaminase (EC 2.6.1.42). Genes: GA0070614_4529 (A0A1C5JFT4)
  L-isoleucine + 2-oxoglutarate = (S)-3-methyl-2-oxopentanoate + L-glutamate [RHEA:24801]
  L-valine + 2-oxoglutarate = 3-methyl-2-oxobutanoate + L-glutamate [RHEA:24813]
  L-leucine + 2-oxoglutarate = 4-methyl-2-oxopentanoate + L-glutamate [RHEA:18321]
Step 4 of 4: branched-chain-amino-acid transaminase (EC 2.6.1.42). Genes: GA0070614_6046 (A0A1C5K2D3)
  L-valine + 2-oxoglutarate = 3-methyl-2-oxobutanoate + L-glutamate [RHEA:24813]
  L-leucine + 2-oxoglutarate = 4-methyl-2-oxopentanoate + L-glutamate [RHEA:18321]
  L-isoleucine + 2-oxoglutarate = (S)-3-methyl-2-oxopentanoate + L-glutamate [RHEA:24801]
